# One carbon pool by folate - Viridibacillus arvi
KEGG pathway vij00670
Organism: Viridibacillus arvi (Prokaryotes > Bacteria > Bacilli > Viridibacillus)
Derived from the reference map by orthology, which does not show that the pathway is active here.
Class: Metabolism > Metabolism of cofactors and vitamins

C1-unit interconversion, prokaryotes (module M00140, complete in this genome)
(1) Tetrahydrofolate <=> 5,10-Methylenetetrahydrofolate. 5,10-Methylenetetrahydrofolate + Glycine + H2O <=> Tetrahydrofolate + L-Serine (R00945, EC 2.1.2.1). Catalysed by glycine hydroxymethyltransferase: JNUCC6_17585.
(2) 5,10-Methylenetetrahydrofolate <=> 5,10-Methenyltetrahydrofolate. 5,10-Methylenetetrahydrofolate + NADP+ <=> 5,10-Methenyltetrahydrofolate + NADPH (R01220, EC 1.5.1.5). Catalysed by methylenetetrahydrofolate dehydrogenase (NADP+) / methenyltetrahydrofolate cyclohydrolase: folD (JNUCC6_07395).
(3) 5,10-Methenyltetrahydrofolate <=> 10-Formyltetrahydrofolate. 5,10-Methenyltetrahydrofolate + H2O <=> 10-Formyltetrahydrofolate + H+ (R01655, EC 3.5.4.9). Catalysed by methylenetetrahydrofolate dehydrogenase (NADP+) / methenyltetrahydrofolate cyclohydrolase: folD.
(4) 10-Formyltetrahydrofolate <=> Tetrahydrofolate. Tetrahydrofolate + Formate + ATP <=> ADP + Orthophosphate + 10-Formyltetrahydrofolate (R00943, EC 6.3.4.3). Catalysed by formate--tetrahydrofolate ligase: JNUCC6_21800.

Further reactions
* 5-Methyltetrahydrofolate <=> Tetrahydrofolate. 5-Methyltetrahydrofolate + L-Homocysteine <=> Tetrahydrofolate + L-Methionine (R00946, EC 2.1.1.13). Catalysed by 5-methyltetrahydrofolate--homocysteine methyltransferase: metH (JNUCC6_12360); methionine synthase / methylenetetrahydrofolate reductase (NADH): JNUCC6_12365.
* Tetrahydrofolate <=> 5,10-Methylenetetrahydrofolate. [Protein]-S8-aminomethyldihydrolipoyllysine + Tetrahydrofolate <=> Dihydrolipoylprotein + 5,10-Methylenetetrahydrofolate + Ammonia (R04125, EC 2.1.2.10). Catalysed by glycine cleavage system T protein (aminomethyltransferase): gcvT (JNUCC6_07890).
* 5,10-Methylenetetrahydrofolate <=> Dihydrofolate. dUMP + 5,10-Methylenetetrahydrofolate <=> Dihydrofolate + dTMP (R02101, EC 2.1.1.45). Catalysed by thymidylate synthase: JNUCC6_00265.
* Dihydrofolate <=> Tetrahydrofolate. Tetrahydrofolate + NAD+ <=> Dihydrofolate + NADH + H+ (R00936, EC 1.5.1.3). Catalysed by dihydrofolate reductase: JNUCC6_00270.
* Dihydrofolate <=> Tetrahydrofolate. Tetrahydrofolate + NADP+ <=> Dihydrofolate + NADPH + H+ (R00939, EC 1.5.1.3). Catalysed by dihydrofolate reductase: JNUCC6_00270.
* 5,10-Methylenetetrahydrofolate => 5-Methyltetrahydrofolate. 5-Methyltetrahydrofolate + NAD+ <=> 5,10-Methylenetetrahydrofolate + NADH + H+ (R07168, EC 1.5.1.54). Catalysed by methionine synthase / methylenetetrahydrofolate reductase (NADH): JNUCC6_12365.
* 5,10-Methenyltetrahydrofolate => Folinic acid. Folinic acid <=> 5,10-Methenyltetrahydrofolate + H2O (R02300, EC 2.1.2.10). Catalysed by glycine cleavage system T protein (aminomethyltransferase): gcvT.
* Folinic acid => 5,10-Methenyltetrahydrofolate. ATP + Folinic acid + H+ <=> ADP + Orthophosphate + 5,10-Methenyltetrahydrofolate (R02301, EC 6.3.3.2). Catalysed by 5-formyltetrahydrofolate cyclo-ligase: JNUCC6_07975.
* 5,10-Methenyltetrahydrofolate => Tetrahydrofolate. 5'-Phosphoribosylglycinamide + 5,10-Methenyltetrahydrofolate + H2O <=> 5'-Phosphoribosyl-N-formylglycinamide + Tetrahydrofolate (R04326, EC 2.1.2.2). Catalysed by phosphoribosylglycinamide formyltransferase 1: purN (JNUCC6_12185).
* 10-Formyltetrahydrofolate => Tetrahydrofolate. L-Methionyl-tRNA + 10-Formyltetrahydrofolate <=> Tetrahydrofolate + N-Formylmethionyl-tRNA (R03940, EC 2.1.2.9). Catalysed by methionyl-tRNA formyltransferase: JNUCC6_19705.
* 10-Formyltetrahydrofolate <=> Tetrahydrofolate. 10-Formyltetrahydrofolate + 5'-Phosphoribosylglycinamide <=> Tetrahydrofolate + 5'-Phosphoribosyl-N-formylglycinamide (R04325, EC 2.1.2.2). Catalysed by phosphoribosylglycinamide formyltransferase 1: purN.
* 10-Formyltetrahydrofolate <=> Tetrahydrofolate. 10-Formyltetrahydrofolate + 1-(5'-Phosphoribosyl)-5-amino-4-imidazolecarboxamide <=> Tetrahydrofolate + 1-(5'-Phosphoribosyl)-5-formamido-4-imidazolecarboxamide (R04560, EC 2.1.2.3). Catalysed by phosphoribosylaminoimidazolecarboxamide formyltransferase / IMP cyclohydrolase: purH (JNUCC6_12180).
* Folate => Tetrahydrofolate. Tetrahydrofolate + 2 NAD+ <=> Folate + 2 NADH + 2 H+ (R00937, EC 1.5.1.3). Catalysed by dihydrofolate reductase: JNUCC6_00270.
* Folate => Tetrahydrofolate. Tetrahydrofolate + 2 NADP+ <=> Folate + 2 NADPH + 2 H+ (R00940, EC 1.5.1.3). Catalysed by dihydrofolate reductase: JNUCC6_00270.
* Folate <=> Dihydrofolate. Dihydrofolate + NAD+ <=> Folate + NADH + H+ (R02235, EC 1.5.1.3). Catalysed by dihydrofolate reductase: JNUCC6_00270.
* Folate <=> Dihydrofolate. Dihydrofolate + NADP+ <=> Folate + NADPH + H+ (R02236, EC 1.5.1.3). Catalysed by dihydrofolate reductase: JNUCC6_00270.

Modules complete in this genome
* Tetrahydrofolate biosynthesis, GTP => THF (M00126)
* C1-unit interconversion, prokaryotes (M00140)
* Glycine cleavage system (M00621)
